Organism: Xenopus tropicalis

Receptors in cell-cell communication lists:
- plxna2: listed by ConnectomeDB2025; inferred from the human pair; PMID 25209245
- plxna4: listed by ConnectomeDB2025; inferred from the human pair; PMID 15814794, 26633812

Ligand: sema6b